# Multi-process regulation > UPR (Unfolded Protein Response) signalling > IRE1-bZIP60 pathway

Organism: Lotus japonicus
Source: MapMan bin assignment (PLAZA 5.0)

Multi-process regulation > UPR (Unfolded Protein Response) signalling > IRE1-bZIP60 pathway > bifunctional protein kinase and ribonuclease (IRE1) (3):
Lj4g0027136, Lj4g0011847, Lj2g0022367

Multi-process regulation > UPR (Unfolded Protein Response) signalling > IRE1-bZIP60 pathway > transcription factor (bZIP60) (1):
- Lj5g0002209

Multi-process regulation > UPR (Unfolded Protein Response) signalling > IRE1-bZIP60 pathway > regulatory mediator (SVB) (7):
- Lj5g0013402
- Lj6g0002033
- Lj6g0017082
- Lj6g0021411
- Lj6g0016780
- Lj1g0023667
- Lj4g0019455

Identifier: 27.11.1
Parent bin: Multi-process regulation > UPR (Unfolded Protein Response) signalling
Child terms with annotated genes: Multi-process regulation > UPR (Unfolded Protein Response) signalling > IRE1-bZIP60 pathway > bifunctional protein kinase and ribonuclease (IRE1) (3); Multi-process regulation > UPR (Unfolded Protein Response) signalling > IRE1-bZIP60 pathway > transcription factor (bZIP60) (1); Multi-process regulation > UPR (Unfolded Protein Response) signalling > IRE1-bZIP60 pathway > regulatory mediator (SVB) (7)
